MapMan bin: Chromatin organisation > nucleosome remodeling > SWI/SNF chromatin remodeling complexes > plant-specific components
Species: Allium sativum
Database: MapMan bin assignment (PLAZA 5.0)
Identifier: 12.4.1.3
Parent bin: Chromatin organisation > nucleosome remodeling > SWI/SNF chromatin remodeling complexes
Child terms with annotated genes: Chromatin organisation > nucleosome remodeling > SWI/SNF chromatin remodeling complexes > plant-specific components > component LFR (4); Chromatin organisation > nucleosome remodeling > SWI/SNF chromatin remodeling complexes > plant-specific components > component G2481-1 (2); Chromatin organisation > nucleosome remodeling > SWI/SNF chromatin remodeling complexes > plant-specific components > component DSSP-related (3); Chromatin organisation > nucleosome remodeling > SWI/SNF chromatin remodeling complexes > plant-specific components > component LUH (17)

Chromatin organisation > nucleosome remodeling > SWI/SNF chromatin remodeling complexes > plant-specific components > component LFR (4):
- Asa5G06000
- Asa0G03490
- Asa6G06606
- Asa5G06001

Chromatin organisation > nucleosome remodeling > SWI/SNF chromatin remodeling complexes > plant-specific components > component G2481-1 (2):
- Asa1G02637
- Asa7G00671

Chromatin organisation > nucleosome remodeling > SWI/SNF chromatin remodeling complexes > plant-specific components > component DSSP-related (3):
Asa2G01323, Asa7G00099, Asa5G01259

Chromatin organisation > nucleosome remodeling > SWI/SNF chromatin remodeling complexes > plant-specific components > component LUH (17):
- Asa5G01638
- Asa7G06041
- Asa7G06042
- Asa4G05541
- Asa7G07067
- Asa4G05544
- Asa7G04220
- Asa7G06043
- Asa4G05545
- Asa7G07066
- Asa3G02496
- Asa7G04219
- Asa7G07065
- Asa4G05540
- Asa8G03675
- Asa4G05542
- Asa7G04221
